# Bin2
Organism: Mus musculus (translated from human by orthology)
Evidence: text mining, prediction, high-throughput screens or automatic expansion of pathway diagrams; not curated as such by hand
Identifier: A0A5F8MQ05

Text-mined or predicted regulation:
- Transcription factors without a cited paper, each regulates transcription of Bin2: Cebpa, E2f1, Ets1, Fos, Foxa1, Foxp1, Gata3, Stat1 [PAZAR, DoRothEA confidence D]; Ctcf [ENCODE-distal, PAZAR, DoRothEA confidence D]; E2f5 [ReMap, DoRothEA confidence D]; Ebf1 [ENCODE-distal, ENCODE-proximal]; Ep300, Jund, Nanog, Nrf1, Tbp [ENCODE-distal]; Spi1 [ARACNe-GTEx, ENCODE-distal, PAZAR, DoRothEA confidence D]